A KEGG organism pathway
Organism: Arachis duranensis (Eukaryotes > Plants > Eudicots > Pea family)
Derived from the reference map by orthology, which does not show that the pathway is active here.
Only part of this genome's gene assignments is listed here.

[Reaction sequence 1]
1. 1D-myo-Inositol 1,3,4-trisphosphate => 1D-myo-Inositol 1,3,4,6-tetrakisphosphate. ATP + 1D-myo-Inositol 1,3,4-trisphosphate <=> ADP + 1D-myo-Inositol 1,3,4,6-tetrakisphosphate (R03429, EC 2.7.1.159). Catalysed by inositol-1,3,4-trisphosphate 5/6-kinase / inositol-tetrakisphosphate 1-kinase: 107461048, 107471301, 107487187, 107488659, 107491809; inositol-1,3,4-trisphosphate 5/6-kinase: 107480649, 107481069.
2. 1D-myo-Inositol 1,3,4,6-tetrakisphosphate => 1D-myo-Inositol 1,3,4,5,6-pentakisphosphate. ATP + 1D-myo-Inositol 1,3,4,6-tetrakisphosphate <=> ADP + 1D-myo-Inositol 1,3,4,5,6-pentakisphosphate (R03478, EC 2.7.1.140). Catalysed by inositol-polyphosphate multikinase: 107463105.
3. 1D-myo-Inositol 1,3,4,5,6-pentakisphosphate => Phytic acid. Phytic acid + ADP <=> 1D-myo-Inositol 1,3,4,5,6-pentakisphosphate + ATP (R05202, EC 2.7.1.158). Catalysed by inositol-pentakisphosphate 2-kinase: 107460066, 107493125.

[Reaction sequence 2 (genes listed for only part of it)]
1. 1-Phosphatidyl-D-myo-inositol => 1-Phosphatidyl-1D-myo-inositol 4-phosphate. ATP + 1-Phosphatidyl-D-myo-inositol <=> ADP + 1-Phosphatidyl-1D-myo-inositol 4-phosphate (R03361, EC 2.7.1.67). Catalysed by phosphatidylinositol 4-kinase A: 107461286; phosphatidylinositol 4-kinase B: 107470461, 107480264.
2. 1-Phosphatidyl-1D-myo-inositol 4-phosphate => 1-Phosphatidyl-D-myo-inositol 4,5-bisphosphate. ATP + 1-Phosphatidyl-1D-myo-inositol 4-phosphate <=> ADP + 1-Phosphatidyl-D-myo-inositol 4,5-bisphosphate (R03469, EC 2.7.1.68). Catalysed by 1-phosphatidylinositol-4-phosphate 5-kinase: 107460813, 107462714, 107463175, 107469950, 107471643, 107476260, 107480155, 107481857, 107492574, 107493915.
3. 1-Phosphatidyl-D-myo-inositol 4,5-bisphosphate => D-myo-Inositol 1,4,5-trisphosphate. 1-Phosphatidyl-D-myo-inositol 4,5-bisphosphate + H2O <=> D-myo-Inositol 1,4,5-trisphosphate + 1,2-Diacyl-sn-glycerol (R03435, EC 3.1.4.11). Catalysed by phosphatidylinositol phospholipase C, delta: 107457672, 107457704, 107457717, 107458352, 107458360, 107469474, 107469481, 107469492.
4. D-myo-Inositol 1,4,5-trisphosphate => 1D-myo-Inositol 1,3,4,5-tetrakisphosphate. Reaction R03433.

[Further reactions]
  1D-myo-Inositol 1,3,4,5-tetrakisphosphate => 1D-myo-Inositol 1,3,4-trisphosphate. 1D-myo-Inositol 1,3,4,5-tetrakisphosphate + H2O <=> 1D-myo-Inositol 1,3,4-trisphosphate + Orthophosphate (R03430, EC 3.1.3.56). Catalysed by type I inositol polyphosphate 5-phosphatase IP5P1/2: 107487571.
  1D-myo-Inositol 1,3,4-trisphosphate => D-myo-Inositol 3,4-bisphosphate. 1D-myo-Inositol 1,3,4-trisphosphate + H2O <=> D-myo-Inositol 3,4-bisphosphate + Orthophosphate (R03427, EC 3.1.3.57). Catalysed by 3'(2'), 5'-bisphosphate nucleotidase / inositol polyphosphate 1-phosphatase: 107481633.
  1D-myo-Inositol 3-phosphate => myo-Inositol. 1D-myo-Inositol 3-phosphate + H2O <=> myo-Inositol + Orthophosphate (R01187, EC 3.1.3.25). Catalysed by myo-inositol-1(or 4)-monophosphatase: 107478431; inositol-phosphate phosphatase / L-galactose 1-phosphate phosphatase: 107466189, 107482925; inositol-phosphate phosphatase / L-galactose 1-phosphate phosphatase / histidinol-phosphatase: 107459071, 107459873.
  1-Phosphatidyl-D-myo-inositol => Inositol 1-phosphate. 1-Phosphatidyl-D-myo-inositol + H2O <=> Inositol 1-phosphate + 1,2-Diacyl-sn-glycerol (R03332, EC 3.1.4.11, 3.1.4.3). Catalysed by phospholipase C: 107463585, 107464470, 107464507, 107482496, 107492126; phosphatidylinositol phospholipase C, delta: 107457672, 107457704, 107457717, 107458352, 107458360, 107469474, 107469481, 107469492.
  Inositol 1-phosphate => myo-Inositol. Inositol 1-phosphate + H2O <=> myo-Inositol + Orthophosphate (R01185, EC 3.1.3.25). Catalysed by myo-inositol-1(or 4)-monophosphatase: 107478431; inositol-phosphate phosphatase / L-galactose 1-phosphate phosphatase: 107466189, 107482925; inositol-phosphate phosphatase / L-galactose 1-phosphate phosphatase / histidinol-phosphatase: 107459071, 107459873.
  3-Oxopropanoate => Acetyl-CoA. 3-Oxopropanoate + CoA + NAD+ <=> Acetyl-CoA + CO2 + NADH + H+ (R00705, EC 1.2.1.18, 1.2.1.27). Catalysed by malonate-semialdehyde dehydrogenase (acetylating) / methylmalonate-semialdehyde dehydrogenase: 107480472.
  3-Oxopropanoate => Acetyl-CoA. 3-Oxopropanoate + CoA + NADP+ <=> Acetyl-CoA + CO2 + NADPH + H+ (R00706, EC 1.2.1.18). Catalysed by malonate-semialdehyde dehydrogenase (acetylating) / methylmalonate-semialdehyde dehydrogenase: 107480472.
  Glycerone phosphate => D-Glyceraldehyde 3-phosphate. D-Glyceraldehyde 3-phosphate <=> Glycerone phosphate (R01015, EC 5.3.1.1). Catalysed by triosephosphate isomerase (TIM): 107461614, 107493775.
  myo-Inositol => D-Glucuronate. myo-Inositol + Oxygen <=> D-Glucuronate + H2O (R01184, EC 1.13.99.1). Catalysed by inositol oxygenase: 107459271, 107459272, 107464081, 107466154, 107466159, 107478669, 107490109, 107490165.
  myo-Inositol => 1-Phosphatidyl-D-myo-inositol. CDP-diacylglycerol + myo-Inositol <=> CMP + 1-Phosphatidyl-D-myo-inositol (R01802, EC 2.7.8.11). Catalysed by CDP-diacylglycerol--inositol 3-phosphatidyltransferase: 107476576, 107482072.
  1-Phosphatidyl-D-myo-inositol => 1-Phosphatidyl-1D-myo-inositol 3-phosphate. ATP + 1-Phosphatidyl-D-myo-inositol <=> ADP + 1-Phosphatidyl-1D-myo-inositol 3-phosphate (R03362, EC 2.7.1.137). Catalysed by phosphatidylinositol 3-kinase: 107488788.
  1-Phosphatidyl-1D-myo-inositol 3-phosphate => 1-Phosphatidyl-D-myo-inositol. 1-Phosphatidyl-1D-myo-inositol 3-phosphate + H2O <=> 1-Phosphatidyl-D-myo-inositol + Orthophosphate (R03363, EC 3.1.3.67). Catalysed by phosphatidylinositol-3,4,5-trisphosphate 3-phosphatase and dual-specificity protein phosphatase PTEN: 107467404, 107486379, 107487733.
  Phosphatidylinositol-3,4,5-trisphosphate => 1-Phosphatidyl-D-myo-inositol 4,5-bisphosphate. Phosphatidylinositol-3,4,5-trisphosphate + H2O <=> 1-Phosphatidyl-D-myo-inositol 4,5-bisphosphate + Orthophosphate (R04513, EC 3.1.3.67). Catalysed by phosphatidylinositol-3,4,5-trisphosphate 3-phosphatase and dual-specificity protein phosphatase PTEN: 107467404, 107486379, 107487733.
  1-Phosphatidyl-1D-myo-inositol 3-phosphate => 1-Phosphatidyl-1D-myo-inositol 3,5-bisphosphate. ATP + 1-Phosphatidyl-1D-myo-inositol 3-phosphate <=> ADP + 1-Phosphatidyl-1D-myo-inositol 3,5-bisphosphate (R05802, EC 2.7.1.150). Catalysed by 1-phosphatidylinositol-3-phosphate 5-kinase: 107467782, 107473209, 107484224, 107495776.
  1-Phosphatidyl-1D-myo-inositol 3,5-bisphosphate => 1-Phosphatidyl-1D-myo-inositol 5-phosphate. 1-Phosphatidyl-1D-myo-inositol 3,5-bisphosphate + H2O <=> 1-Phosphatidyl-1D-myo-inositol 5-phosphate + Orthophosphate (R10928, EC 3.1.3.95). Catalysed by myotubularin-related protein 1/2: 107466695.
  1-Phosphatidyl-1D-myo-inositol 4-phosphate => 1-Phosphatidyl-D-myo-inositol. 1-Phosphatidyl-1D-myo-inositol 4-phosphate + H2O <=> 1-Phosphatidyl-D-myo-inositol + Orthophosphate (R11680, EC 3.1.3.-). Catalysed by phosphatidylinositol 4-phosphatase: 107478767, 107487408, 127746569.
  myo-Inositol => 1D-myo-Inositol 3-phosphate. ATP + myo-Inositol <=> ADP + 1D-myo-Inositol 3-phosphate (R07279, EC 2.7.1.64). Catalysed by 1D-myo-inositol 3-kinase: 107458366.
  D-myo-Inositol 1,4,5-trisphosphate => 1D-myo-Inositol 1,4-bisphosphate. D-myo-Inositol 1,4,5-trisphosphate + H2O <=> 1D-myo-Inositol 1,4-bisphosphate + Orthophosphate (R03394, EC 3.1.3.56). Catalysed by type I inositol polyphosphate 5-phosphatase IP5P1/2: 107487571.
  1D-myo-Inositol 1,4-bisphosphate => myo-Inositol 4-phosphate. 1D-myo-Inositol 1,4-bisphosphate + H2O <=> myo-Inositol 4-phosphate + Orthophosphate (R03393, EC 3.1.3.57). Catalysed by 3'(2'), 5'-bisphosphate nucleotidase / inositol polyphosphate 1-phosphatase: 107481633.
  myo-Inositol 4-phosphate => myo-Inositol. myo-Inositol 4-phosphate + H2O <=> myo-Inositol + Orthophosphate (R01186, EC 3.1.3.25). Catalysed by myo-inositol-1(or 4)-monophosphatase: 107478431; inositol-phosphate phosphatase / L-galactose 1-phosphate phosphatase: 107466189, 107482925; inositol-phosphate phosphatase / L-galactose 1-phosphate phosphatase / histidinol-phosphatase: 107459071, 107459873.
  D-myo-Inositol 1,4,5-trisphosphate => 1D-myo-Inositol 1,4,5,6-tetrakisphosphate. ATP + D-myo-Inositol 1,4,5-trisphosphate <=> ADP + 1D-myo-Inositol 1,4,5,6-tetrakisphosphate (R05800, EC 2.7.1.151). Catalysed by inositol-polyphosphate multikinase: 107463105.
  1D-myo-Inositol 1,4,5,6-tetrakisphosphate => 1D-myo-Inositol 1,3,4,5,6-pentakisphosphate. ATP + 1D-myo-Inositol 1,4,5,6-tetrakisphosphate <=> ADP + 1D-myo-Inositol 1,3,4,5,6-pentakisphosphate (R05801, EC 2.7.1.151). Catalysed by inositol-polyphosphate multikinase: 107463105.
  1D-myo-Inositol 1,3,4,5-tetrakisphosphate => D-myo-Inositol 1,4,5-trisphosphate. 1D-myo-Inositol 1,3,4,5-tetrakisphosphate + H2O <=> D-myo-Inositol 1,4,5-trisphosphate + Orthophosphate (R03434, EC 3.1.3.62). Catalysed by multiple inositol-polyphosphate phosphatase / 2,3-bisphosphoglycerate 3-phosphatase: 107471196.
  1D-myo-Inositol 1,3,4-trisphosphate => 1D-myo-Inositol 1,3,4,5-tetrakisphosphate. ATP + 1D-myo-Inositol 1,3,4-trisphosphate <=> ADP + 1D-myo-Inositol 1,3,4,5-tetrakisphosphate (R03428, EC 2.7.1.159). Catalysed by inositol-1,3,4-trisphosphate 5/6-kinase / inositol-tetrakisphosphate 1-kinase: 107461048, 107471301, 107487187, 107488659, 107491809; inositol-1,3,4-trisphosphate 5/6-kinase: 107480649, 107481069.
  Phytic acid => 1-Diphosinositol pentakisphosphate. ATP + Phytic acid <=> ADP + 1-Diphosinositol pentakisphosphate (R05799, EC 2.7.4.24). Catalysed by inositol-hexakisphosphate/diphosphoinositol-pentakisphosphate 1-kinase: 107471035, 107486763.
  5-PP-InsP5 => 1D-myo-Inositol 1,5-bis(diphosphate) 2,3,4,6-tetrakisphosphate. ATP + 5-PP-InsP5 <=> ADP + 1D-myo-Inositol 1,5-bis(diphosphate) 2,3,4,6-tetrakisphosphate (R08964, EC 2.7.4.24). Catalysed by inositol-hexakisphosphate/diphosphoinositol-pentakisphosphate 1-kinase: 107471035, 107486763.
  1D-myo-Inositol 3,4,5,6-tetrakisphosphate <=> 1D-myo-Inositol 1,3,4,5,6-pentakisphosphate. ATP + 1D-myo-Inositol 3,4,5,6-tetrakisphosphate <=> ADP + 1D-myo-Inositol 1,3,4,5,6-pentakisphosphate (R03479, EC 2.7.1.134). Catalysed by inositol-1,3,4-trisphosphate 5/6-kinase / inositol-tetrakisphosphate 1-kinase: 107461048, 107471301, 107487187, 107488659, 107491809.
  D-Glucose 6-phosphate <=> 1D-myo-Inositol 3-phosphate (R07324, EC 5.5.1.4). Catalysed by myo-inositol-1-phosphate synthase: 107469195, 107480396.

Name of this pathway: Inositol phosphate metabolism - Arachis duranensis
KEGG pathway adu00562
Class: Metabolism > Carbohydrate metabolism

[Modules complete in this genome]
  Inositol phosphate metabolism, Ins(1,3,4)P3 => phytate (M00132)
  UDP-GlcA biosynthesis, myo-inositol => GlcA => UDP-GlcA (M00994)
